One subsystem of EMBL GEMs Bacillus boroniphilus JCM 21738, a genome-scale metabolic model of Bacillus boroniphilus JCM 21738: 5 reactions and 5 genes.
The model file names no subsystems; reactions are grouped by the subsystem or pathway that their identifiers have in BiGG, VMH, KEGG or MetaCyc, so a group may be only a fragment of its pathway.

1. Alanine racemase, EC 5.1.1.1
   L-Alanine ⇌ D-Alanine  (cytosol)
   Genes: WP_023626328.1

2. L-alanine transaminase, EC 2.6.1.2
   2-Oxoglutarate + L-Alanine ⇌ L-Glutamate + Pyruvate  (cytosol)
   Genes: WP_023614609.1

3. Aspartate transaminase, EC 2.6.1.1
   2-Oxoglutarate + L-Aspartate ⇌ L-Glutamate + Oxaloacetate  (cytosol)
   Genes: WP_023614609.1 or WP_031308451.1

4. L-asparaginase, EC 3.5.1.38
   L-Asparagine + H2O → L-Aspartate + Ammonium  (cytosol)
   Genes: WP_081741997.1

5. Asparagine synthetase, EC 6.3.1.1
   L-Aspartate + ATP + Ammonium → AMP + L-Asparagine + H+ + Diphosphate  (cytosol)
   Genes: WP_023625839.1

Genes: WP_023626328.1, WP_023614609.1, WP_081741997.1, WP_023625839.1, WP_031308451.1

Subsystem: Alanine and Aspartate Metabolism